A KEGG organism pathway
Organism: Polistes fuscatus (common paper wasp) (Eukaryotes > Animals > Insects > Hymenoptera)
Derived from the reference map by orthology, which does not show that the pathway is active here.

Reaction sequence 1:
1) D-Galactose <=> alpha-D-Galactose (R10619, EC 5.1.3.3). Catalysed by aldose 1-epimerase: 122519693, 122525583.
2) alpha-D-Galactose => alpha-D-Galactose 1-phosphate. ATP + alpha-D-Galactose <=> ADP + alpha-D-Galactose 1-phosphate (R01092, EC 2.7.1.6). Catalysed by galactokinase: 122526118.
3) alpha-D-Galactose 1-phosphate + UDP-glucose <=> UDP-alpha-D-galactose + D-Glucose 1-phosphate. UDP-glucose + alpha-D-Galactose 1-phosphate <=> D-Glucose 1-phosphate + UDP-alpha-D-galactose (R00955, EC 2.7.7.12). Catalysed by UDPglucose--hexose-1-phosphate uridylyltransferase: Galt (122524624).
4) UDP-alpha-D-galactose <=> UDP-glucose. UDP-glucose <=> UDP-alpha-D-galactose (R00291, EC 5.1.3.2). Catalysed by UDP-glucose 4-epimerase: Gale (122517572), 122524601.

Further reactions:
* D-Galactose <=> Galactitol. D-Galactose + NADH + H+ <=> Galactitol + NAD+ (R01093, EC 1.1.1.21). Catalysed by aldehyde reductase: 122515108, 122515311.
* D-Tagatose 6-phosphate <=> D-Tagatose 1,6-bisphosphate. D-Tagatose 6-phosphate + ATP <=> D-Tagatose 1,6-bisphosphate + ADP (R03236, EC 2.7.1.11). Catalysed by 6-phosphofructokinase 1: Pfk (122518131).
* D-Tagatose 6-phosphate <=> D-Tagatose 1,6-bisphosphate. CTP + D-Tagatose 6-phosphate <=> CDP + D-Tagatose 1,6-bisphosphate (R03237, EC 2.7.1.11). Catalysed by 6-phosphofructokinase 1: Pfk.
* D-Tagatose 6-phosphate <=> D-Tagatose 1,6-bisphosphate. UTP + D-Tagatose 6-phosphate <=> UDP + D-Tagatose 1,6-bisphosphate (R03238, EC 2.7.1.11). Catalysed by 6-phosphofructokinase 1: Pfk.
* D-Tagatose 6-phosphate <=> D-Tagatose 1,6-bisphosphate. ITP + D-Tagatose 6-phosphate <=> IDP + D-Tagatose 1,6-bisphosphate (R03239, EC 2.7.1.11). Catalysed by 6-phosphofructokinase 1: Pfk.
* D-Galactose <=> Galactitol. D-Galactose + NADPH + H+ <=> Galactitol + NADP+ (R01095, EC 1.1.1.21). Catalysed by aldehyde reductase: 122515108, 122515311.
* Lactose => alpha-D-Glucose + D-Galactose. Lactose + H2O <=> alpha-D-Glucose + D-Galactose (R01678, EC 3.2.1.23). Catalysed by beta-galactosidase: 122524820.
* alpha-D-Glucose <=> alpha-D-Glucose 6-phosphate. ATP + alpha-D-Glucose <=> ADP + alpha-D-Glucose 6-phosphate (R01786, EC 2.7.1.1). Catalysed by hexokinase: 122519897, Hex-A (122520639).
* Sucrose => D-Glucose + D-Fructose. Sucrose + H2O <=> D-Fructose + D-Glucose (R00801, EC 3.2.1.20). Catalysed by alpha-glucosidase: Hbg2 (122520903); lysosomal alpha-glucosidase: 122513907.
* D-Glucose 1-phosphate <=> UDP-glucose. UTP + D-Glucose 1-phosphate <=> Diphosphate + UDP-glucose (R00289, EC 2.7.7.9). Catalysed by UTP--glucose-1-phosphate uridylyltransferase: UGP (122516955).
* D-Glucose 1-phosphate <=> alpha-D-Glucose 6-phosphate (R00959, EC 5.4.2.2). Catalysed by phosphoglucomutase: Pgm1 (122514009); phosphoglucomutase / phosphopentomutase: Pgm2a (122521979).

This pathway is Galactose metabolism - Polistes fuscatus (common paper wasp).
KEGG pathway pfuc00052
Class: Metabolism > Carbohydrate metabolism

Modules complete in this genome:
* Galactose degradation, Leloir pathway, galactose => alpha-D-glucose-1P (M00632)
* UDP-Gal biosynthesis, Gal => UDP-Gal (M00554)
